L-tryptophan biosynthesis in Parenemella sanctibonifatiensis

Class: Amino-acid biosynthesis. Proteins placed by automatic annotation (unreviewed entries).

Sub-pathway: L-tryptophan from chorismate
Step 1 of 5: anthranilate synthase (EC 4.1.3.27). Genes: trpE (CGZ91_05840, A0A255EN05)
  chorismate + L-glutamine = anthranilate + pyruvate + L-glutamate + H(+) [RHEA:21732]
Step 2 of 5: anthranilate phosphoribosyltransferase (EC 2.4.2.18). Genes: trpD (CGZ91_09765, A0A255EEY0)
  N-(5-phospho-beta-D-ribosyl)anthranilate + diphosphate = 5-phospho-alpha-D-ribose 1-diphosphate + anthranilate [RHEA:11768]
Step 4 of 5: indole-3-glycerol-phosphate synthase (EC 4.1.1.48). Genes: trpC (CGZ91_05855, A0A255EHJ6)
  1-(2-carboxyphenylamino)-1-deoxy-D-ribulose 5-phosphate + H(+) = (1S,2R)-1-C-(indol-3-yl)glycerol 3-phosphate + CO2 + H2O [RHEA:23476]
Step 5 of 5: tryptophan synthase (EC 4.2.1.20). Genes: trpB (CGZ91_05860, A0A255EHK0), trpA (CGZ91_05865, A0A255EKD2)
  (1S,2R)-1-C-(indol-3-yl)glycerol 3-phosphate + L-serine = D-glyceraldehyde 3-phosphate + L-tryptophan + H2O [RHEA:10532]
